MapMan bin: Protein translocation > peroxisome > importomer translocation system > receptor polyubiquitination system > Pex2 component
Species: Galdieria sulphuraria
Database: MapMan bin assignment (Mercator4 X4, Ensembl Plants 39)
Identifier: 23.4.1.4.1
Parent bin: Protein translocation > peroxisome > importomer translocation system > receptor polyubiquitination system

Genes assigned to this bin (1):
- Gasu_34690 (peroxisomal membrane protein peroxin-2)
